One subsystem of AGORA2 uncultured Blautia sp ERR1022314, a genome-scale metabolic model of uncultured Blautia sp ERR1022314, version 2.01: 14 reactions and 40 genes.

1. 3-deoxy-D-arabino-heptulosonate 7-phosphate synthetase, EC 4.1.2.15
   D-Erythrose 4-phosphate + H2O + Phosphoenolpyruvate → 2-Dehydro-3-deoxy-D-arabino-heptonate 7-phosphate + phosphate  (cytosol)
   Genes: (uncultured_Blautia_sp_ERR1022314.RAST.CDS.5978 or uncultured_Blautia_sp_ERR1022314.RAST.CDS.1742) and uncultured_Blautia_sp_ERR1022314.RAST.CDS.5988

2. 3-dehydroquinate synthase, EC 4.2.3.4
   2-Dehydro-3-deoxy-D-arabino-heptonate 7-phosphate → 3-Dehydroquinate + phosphate  (cytosol)
   Genes: uncultured_Blautia_sp_ERR1022314.RAST.CDS.1744 or uncultured_Blautia_sp_ERR1022314.RAST.CDS.5976

3. 3-dehydroquinate dehydratase, irreversible, EC 4.2.1.10
   3-Dehydroquinate → 3-Dehydroshikimate + H2O  (cytosol)
   Genes: uncultured_Blautia_sp_ERR1022314.RAST.CDS.3864 or uncultured_Blautia_sp_ERR1022314.RAST.CDS.1749

4. shikimate dehydrogenase, EC 1.1.1.25
   3-Dehydroshikimate + H+ + NADPH ⇌ NADP+ + Shikimate  (cytosol)
   Genes: (uncultured_Blautia_sp_ERR1022314.RAST.CDS.1748 or uncultured_Blautia_sp_ERR1022314.RAST.CDS.5971) or uncultured_Blautia_sp_ERR1022314.RAST.CDS.2295

5. shikimate:NAD+ 3-oxidoreductase
   NAD+ + Shikimate ⇌ 3-Dehydroshikimate + H+ + NADH  (cytosol)
   Genes: uncultured_Blautia_sp_ERR1022314.RAST.CDS.2295

6. shikimate kinase, EC 2.7.1.71
   ATP + Shikimate → ADP + H+ + Shikimate 5-phosphate  (cytosol)
   Genes: uncultured_Blautia_sp_ERR1022314.RAST.CDS.1748 or uncultured_Blautia_sp_ERR1022314.RAST.CDS.2299 or uncultured_Blautia_sp_ERR1022314.RAST.CDS.5675

7. 3-phosphoshikimate 1-carboxyvinyltransferase, EC 2.5.1.19
   Phosphoenolpyruvate + Shikimate 5-phosphate ⇌ 5-O-(1-Carboxyvinyl)-3-phosphoshikimate + phosphate  (cytosol)
   Genes: uncultured_Blautia_sp_ERR1022314.RAST.CDS.5975 or uncultured_Blautia_sp_ERR1022314.RAST.CDS.1745

8. chorismate synthase, EC 4.2.3.5
   5-O-(1-Carboxyvinyl)-3-phosphoshikimate → chorismate + phosphate  (cytosol)
   Genes: uncultured_Blautia_sp_ERR1022314.RAST.CDS.5974 or uncultured_Blautia_sp_ERR1022314.RAST.CDS.1746

9. chorismate mutase, EC 5.4.99.5
   chorismate → Prephenate  (cytosol)
   Genes: (uncultured_Blautia_sp_ERR1022314.RAST.CDS.1747 or uncultured_Blautia_sp_ERR1022314.RAST.CDS.5972) or (uncultured_Blautia_sp_ERR1022314.RAST.CDS.5972 or uncultured_Blautia_sp_ERR1022314.RAST.CDS.1747)

10. prephenate dehydratase, EC 4.2.1.51
   H+ + Prephenate → CO2 + H2O + keto-phenylpyruvate  (cytosol)
   Genes: (uncultured_Blautia_sp_ERR1022314.RAST.CDS.5972 or uncultured_Blautia_sp_ERR1022314.RAST.CDS.1747) or (uncultured_Blautia_sp_ERR1022314.RAST.CDS.1747 or uncultured_Blautia_sp_ERR1022314.RAST.CDS.5972)

11. Phenylalanine Transaminase, EC 2.6.1.1, 2.6.1.42, 2.6.1.5, 2.6.1.57, 2.6.1.58, 2.6.1.9
   2-Oxoglutarate + L-phenylalanine ⇌ L-glutamate + keto-phenylpyruvate  (cytosol)
   Genes: (uncultured_Blautia_sp_ERR1022314.RAST.CDS.6097 or uncultured_Blautia_sp_ERR1022314.RAST.CDS.4174 or uncultured_Blautia_sp_ERR1022314.RAST.CDS.5300) or ((uncultured_Blautia_sp_ERR1022314.RAST.CDS.5213 or uncultured_Blautia_sp_ERR1022314.RAST.CDS.4109 or uncultured_Blautia_sp_ERR1022314.RAST.CDS.5602 or uncultured_Blautia_sp_ERR1022314.RAST.CDS.2181) and uncultured_Blautia_sp_ERR1022314.RAST.CDS.5213) or (uncultured_Blautia_sp_ERR1022314.RAST.CDS.4625 or uncultured_Blautia_sp_ERR1022314.RAST.CDS.5811 or uncultured_Blautia_sp_ERR1022314.RAST.CDS.3556 or uncultured_Blautia_sp_ERR1022314.RAST.CDS.5969 or uncultured_Blautia_sp_ERR1022314.RAST.CDS.5300 or uncultured_Blautia_sp_ERR1022314.RAST.CDS.2166 or uncultured_Blautia_sp_ERR1022314.RAST.CDS.2733 or uncultured_Blautia_sp_ERR1022314.RAST.CDS.5910 or uncultured_Blautia_sp_ERR1022314.RAST.CDS.271 or uncultured_Blautia_sp_ERR1022314.RAST.CDS.6638 or uncultured_Blautia_sp_ERR1022314.RAST.CDS.6097 or uncultured_Blautia_sp_ERR1022314.RAST.CDS.4174 or uncultured_Blautia_sp_ERR1022314.RAST.CDS.4315 or uncultured_Blautia_sp_ERR1022314.RAST.CDS.2206 or uncultured_Blautia_sp_ERR1022314.RAST.CDS.4134 or uncultured_Blautia_sp_ERR1022314.RAST.CDS.6177 or uncultured_Blautia_sp_ERR1022314.RAST.CDS.3822)

12. L-quinate:NADP+ 3-oxidoreductase
   NADP+ + Quinate ⇌ 3-Dehydroquinate + H+ + NADPH  (cytosol)
   Genes: uncultured_Blautia_sp_ERR1022314.RAST.CDS.2295

13. Quinate:NAD+ 5-oxidoreductase
   NAD+ + Quinate ⇌ 3-Dehydroquinate + H+ + NADH  (cytosol)
   Genes: uncultured_Blautia_sp_ERR1022314.RAST.CDS.2295

14. 4-hydroxy-2-oxopentanoate aldolase, EC 4.1.3.39
   4-Hydroxy-2-oxopentanoate → Acetaldehyde + Pyruvate  (cytosol)
   Genes: uncultured_Blautia_sp_ERR1022314.RAST.CDS.4361

Subsystem: Phenylalanine metabolism